Carbohydrate-active enzymes of one genome, by CAZy family (locus or protein name [GenBank protein]).
Glycoside Hydrolases (GH) in 123 proteins; GlycosylTransferases (GT) in 63 proteins; Polysaccharide Lyases (PL) in 12 proteins; Carbohydrate Esterases (CE) in 21 proteins; Carbohydrate-Binding Modules (CBM) in 39 proteins

GH1
  PPYC2_09720 [APB75228.1]
  PPYC2_06475 [APB74661.1]
  PPYC2_08030 [APB74926.1]
  PPYC2_01075 [APB78286.1]
  PPYC2_14885 [APB76161.1]
  PPYC2_12090 [APB78387.1]
  PPYC2_13775 [APB75966.1]
  PPYC2_17800 [APB76699.1]
  PPYC2_14905 [APB76165.1]
  PPYC2_14585 [APB78415.1]
  PPYC2_06370 [APB74641.1]
  PPYC2_13565 [APB75929.1]
  PPYC2_04435 [APB74297.1]
  PPYC2_05880 [APB74552.1]
  PPYC2_04540 [APB74317.1]
  PPYC2_05145 [APB74415.1]
GH2
  PPYC2_25425 [APB78060.1]
  PPYC2_13935 [APB75993.1]
  PPYC2_23505 [APB77734.1]
  PPYC2_25545 [APB78082.1]
  PPYC2_17050 [APB76567.1]
  PPYC2_01415 [APB73756.1]
GH3
  PPYC2_08185 [APB78353.1]
  PPYC2_25555 [APB78084.1]
  PPYC2_20530 [APB77200.1]
  PPYC2_25030 [APB77987.1]
  PPYC2_22000 [APB77456.1]
GH4
  PPYC2_06260 [APB74621.1]
  PPYC2_21140 [APB77311.1]
  PPYC2_20905 [APB78463.1]
GH5
  PPYC2_07570 [APB74847.1]
  PPYC2_23520 [APB77737.1]
GH5+CBM3
  PPYC2_07365 [APB74809.1]
GH5+CBM46
  PPYC2_00275 [APB73548.1]
GH6+CBM3
  PPYC2_20895 [APB78462.2]
GH10
  PPYC2_00535 [APB73593.1]
GH11
  PPYC2_21305 [APB77327.1]
GH13
  PPYC2_14055 [APB76014.1]
  PPYC2_24400 [APB77893.1]
  PPYC2_13300 [APB75885.1]
  PPYC2_23480 [APB77729.1]
  PPYC2_01435 [APB73760.1]
GH16
  PPYC2_03885 [APB74197.1]
GH18
  PPYC2_24515 [APB77914.1]
  PPYC2_04875 [APB74381.1]
GH23
  PPYC2_17955 [APB76726.1]
  PPYC2_09135 [APB75126.1]
GH25
  PPYC2_09495 [APB75189.1]
  PPYC2_20350 [APB77165.1]
  PPYC2_11925 [APB75643.1]
GH26
  PPYC2_20120 [APB77121.1]
  PPYC2_13915 [APB75990.1]
  PPYC2_09545 [APB75198.1]
GH28
  PPYC2_09465 [APB75184.1]
GH30
  PPYC2_21995 [APB77455.1]
  PPYC2_23345 [APB77704.1]
GH31
  PPYC2_16935 [APB76545.1]
GH32
  PPYC2_20525 [APB77199.1]
  PPYC2_13580 [APB75932.1]
  PPYC2_23040 [APB77647.1]
  PPYC2_25170 [APB78013.1]
  PPYC2_03910 [APB74202.1]
GH32+CBM66+CBM66+CBM38+GH32+CBM66
  PPYC2_13610 [APB78404.1]
GH36
  PPYC2_22945 [APB77629.1]
  PPYC2_23825 [APB77788.1]
GH38
  PPYC2_25455 [APB78066.1]
  PPYC2_08190 [APB74950.1]
  PPYC2_08205 [APB78354.2]
GH42
  PPYC2_13945 [APB75995.1]
  PPYC2_23255 [APB77687.1]
  PPYC2_16740 [APB78432.1]
  PPYC2_09795 [APB75243.1]
GH43
  PPYC2_17135 [APB76580.1]
  PPYC2_25105 [APB78002.1]
  PPYC2_25540 (fragment) [APB78081.1]
  PPYC2_17130 [APB76579.1]
  PPYC2_22480 [APB77547.1]
  PPYC2_01100 [APB73697.1]
GH43+CBM13
  PPYC2_18410 [APB76808.1]
GH43+CBM6+CBM36
  PPYC2_13240 [APB75875.1]
GH43+CBM91
  PPYC2_09480 [APB75187.1]
  PPYC2_01380 [APB73749.1]
GH44+CBM35+GH26+CBM3
  PPYC2_02965 [APB78302.1]
GH48+CBM3
  PPYC2_14280 [APB78411.1]
GH51
  PPYC2_25570 [APB78087.1]
  PPYC2_10285 [APB75334.1]
  PPYC2_24970 [APB77976.1]
GH52
  PPYC2_25525 (fragment) [APB78079.1]
  PPYC2_01220 [APB73719.1]
GH53
  PPYC2_09800 [APB75244.1]
GH65
  PPYC2_25335 [APB78043.1]
GH67
  PPYC2_01215 [APB73718.1]
GH68
  PPYC2_23045 [APB77648.1]
GH74+CBM3
  PPYC2_12535 [APB75749.1]
GH81+CBM56
  PPYC2_04125 [APB74241.1]
GH84
  PPYC2_24865 [APB77956.1]
GH85
  PPYC2_08155 [APB74945.1]
GH88
  PPYC2_15195 [APB76219.1]
GH94
  PPYC2_14300 [APB76057.1]
  PPYC2_25035 [APB77988.1]
GH95
  PPYC2_04430 [APB74296.1]
GH105
  PPYC2_22345 [APB77521.1]
  PPYC2_22790 [APB78484.1]
  PPYC2_01135 [APB73704.1]
GH115
  PPYC2_09665 [APB78372.2]
GH120
  PPYC2_13795 [APB75970.1]
GH125
  PPYC2_08195 [APB74951.1]
GH127
  PPYC2_25510 [APB78076.1]
GH130
  PPYC2_01520 [APB73775.1]
  PPYC2_01495 [APB73770.1]
GH140
  PPYC2_05915 [APB74557.1]
  PPYC2_09730 [APB75230.1]
GH146
  PPYC2_25480 [APB78071.1]
  PPYC2_21065 [APB78465.1]
GH161
  PPYC2_06480 [APB74662.1]
GT1
  PPYC2_03915 [APB74203.1]
  PPYC2_04010 [APB74221.1]
GT2
  PPYC2_24155 [APB77848.1]
  PPYC2_18175 [APB76768.1]
  PPYC2_25610 [APB78095.1]
  PPYC2_20180 [APB77133.1]
  PPYC2_24935 [APB77969.1]
  PPYC2_20155 [APB77128.1]
  PPYC2_06300 [APB74628.1]
  PPYC2_18935 [APB76908.1]
  PPYC2_06170 [APB74605.1]
  PPYC2_06315 [APB74631.1]
  PPYC2_05740 [APB74527.1]
  PPYC2_02890 [APB74028.1]
  PPYC2_03065 [APB74062.1]
  PPYC2_05820 [APB74542.1]
  PPYC2_05760 [APB74531.1]
  PPYC2_05930 [APB74560.1]
  PPYC2_02895 [APB74029.1]
  PPYC2_05825 [APB74543.1]
  PPYC2_04355 [APB74281.1]
  PPYC2_05935 [APB74561.1]
  PPYC2_03145 [APB74078.1]
  PPYC2_05750 [APB74529.1]
  PPYC2_03140 (fragment) [APB74077.1]
  PPYC2_04360 [APB74282.1]
  PPYC2_05745 [APB74528.1]
GT2+GT2
  PPYC2_03100 [APB74069.1]
GT4
  PPYC2_20060 [APB77109.1]
  PPYC2_17305 [APB76610.1]
  PPYC2_20145 [APB77126.1]
  PPYC2_11105 [APB75488.1]
  PPYC2_20055 [APB77108.1]
  PPYC2_16990 [APB76555.1]
  PPYC2_06310 [APB74630.1]
  PPYC2_14690 [APB76126.1]
  PPYC2_20140 [APB77125.1]
  PPYC2_20150 [APB77127.1]
  PPYC2_05795 [APB74538.1]
  PPYC2_05925 [APB74559.1]
  PPYC2_05845 [APB74545.1]
  PPYC2_05720 [APB74523.1]
GT5
  PPYC2_12415 [APB75727.1]
GT26
  PPYC2_20170 [APB77131.1]
  PPYC2_02575 [APB73969.2]
  PPYC2_20050 [APB78458.2]
GT28
  PPYC2_18945 [APB76910.1]
  PPYC2_23990 [APB77820.1]
  PPYC2_23750 [APB77775.1]
  PPYC2_09280 [APB75153.1]
  PPYC2_03815 [APB74184.1]
GT35
  PPYC2_15380 [APB76253.1]
GT51
  PPYC2_26075 [APB78168.1]
  PPYC2_10210 [APB75320.1]
  PPYC2_11650 [APB75593.1]
  PPYC2_09975 [APB75276.1]
GT119
  PPYC2_09275 [APB75152.1]
  PPYC2_10030 (FtsW) [APB75285.1]
  PPYC2_02395 [APB73934.1]
GT121
  PPYC2_20175 [APB77132.1]
GTnc
  PPYC2_03105 [APB74070.1]
GTnc+GT2
  PPYC2_18170 [APB76767.1]
PL1
  PPYC2_07495 [APB74834.1]
  PPYC2_18835 [APB76890.1]
  PPYC2_05135 [APB74413.1]
PL1+CBM108+CE8
  PPYC2_04005 [APB74220.1]
PL3
  PPYC2_22110 [APB77477.1]
PL9
  PPYC2_08555 [APB75015.1]
  PPYC2_01145 [APB73706.1]
PL10
  PPYC2_18045 [APB76742.1]
PL11
  PPYC2_21910 [APB78473.1]
  PPYC2_21035 [APB77293.1]
PL33
  PPYC2_15205 [APB78419.1]
CE2
  PPYC2_06140 [APB74599.1]
CE4
  PPYC2_14065 [APB76016.1]
  PPYC2_12445 [APB75733.1]
  PPYC2_19785 [APB77064.1]
  PPYC2_24390 [APB77891.1]
  PPYC2_07045 [APB74752.1]
  PPYC2_17625 [APB76668.1]
  PPYC2_16025 [APB78427.1]
  PPYC2_03550 [APB74151.1]
  PPYC2_01130 [APB73703.1]
CE4+CBM36
  PPYC2_20695 [APB77231.1]
CE7
  PPYC2_07380 [APB74812.1]
  PPYC2_01525 [APB73776.1]
CE8
  PPYC2_09475 [APB75186.1]
CE9
  PPYC2_05990 [APB74570.1]
CE12
  PPYC2_14855 [APB76155.1]
  PPYC2_09435 [APB75178.1]
  PPYC2_22795 [APB77600.1]
  PPYC2_19060 [APB76931.1]
CE14
  PPYC2_11100 [APB75487.1]
CBM13+GH5
  PPYC2_05470 [AUJ88464.1]
CBM22+CBM22+GH10
  PPYC2_01375 [APB78289.1]
CBM25+GH13
  PPYC2_14020 [APB76007.1]
CBM26+GH13
  PPYC2_03880 [APB78307.1]
CBM32
  PPYC2_23390 [APB77712.1]
CBM34+GH13
  PPYC2_24350 [APB77883.1]
CBM48+GH13
  PPYC2_12410 [APB75726.1]
CBM48+GH13+CBM41
  PPYC2_07190 [APB74780.1]
CBM50
  PPYC2_20420 [APB77178.1]
  PPYC2_12440 [APB75732.1]
  PPYC2_20470 [APB77188.1]
  PPYC2_21585 [APB77378.1]
  PPYC2_12155 [APB78388.1]
  PPYC2_02670 [APB73987.1]
  PPYC2_00235 [APB73540.1]
CBM50+CBM50
  PPYC2_06720 [APB74703.1]
  PPYC2_17590 [APB76661.1]
CBM63
  PPYC2_08685 [APB75041.1]
CBM66
  PPYC2_13370 (fragment) [APB75897.1]
  PPYC2_05125 (fragment) [APB74411.1]
CBM66+PL1
  PPYC2_25385 [APB78052.1]

This is Paenibacillus polymyxa YC0573.